Urea degradation in Anoxybacteroides amylolyticum

Class: Nitrogen metabolism. Proteins placed by automatic annotation (unreviewed entries).

Sub-pathway: CO(2) and NH(3) from urea (urease route)
Step 1 of 1: urease (EC 3.5.1.5). Genes: ureA (GFC30_1682, A0A160F167), ureC (GFC30_1684, A0A160F525), ureB (GFC30_1683, A0A160F6H6)
  urea + 2 H2O + H(+) = hydrogencarbonate + 2 NH4(+) [RHEA:20557]
